L-histidine biosynthesis

Organism: Lactococcus lactis 1064-C11
Source: Lactococcus_lactis_1064_C11_PGDB PathoLogic 1.0 (computationally predicted pathway/genome database)

Reaction steps:
1. ATP + 5-phospho-α-D-ribose 1-diphosphate <=> 1-(5-phospho-β-D-ribosyl)-ATP + diphosphate (EC 2.4.2.17; ATPPHOSPHORIBOSYLTRANS-RXN)
   enzyme: ATP phosphoribosyltransferase, encoded by hisG (PPHIGDPK_01496)
   enzyme: ATP phosphoribosyltransferase regulatory subunit, encoded by hisZ (PPHIGDPK_01495)
2. 1-(5-phospho-β-D-ribosyl)-ATP + H2O => 1-(5-phospho-β-D-ribosyl)-AMP + diphosphate + H+ (EC 3.6.1.31; HISTPRATPHYD-RXN)
   no enzyme is linked to this step in the database
3. 1-(5-phospho-β-D-ribosyl)-AMP + H2O => 1-(5-phospho-β-D-ribosyl)-5-[(5-phosphoribosylamino)methylideneamino]imidazole-4-carboxamide (EC 3.5.4.19; HISTCYCLOHYD-RXN)
   enzyme: Phosphoribosyl-AMP cyclohydrolase, encoded by hisI (PPHIGDPK_01504)
4. 1-(5-phospho-β-D-ribosyl)-5-[(5-phosphoribosylamino)methylideneamino]imidazole-4-carboxamide => phosphoribulosylformimino-AICAR-phosphate (EC 5.3.1.16; PRIBFAICARPISOM-RXN)
   enzyme: 1-(5-phosphoribosyl)-5-[(5- phosphoribosylamino)methylideneamino] imidazole-4-carboxamide isomerase, encoded by hisA (PPHIGDPK_01502)
5. phosphoribulosylformimino-AICAR-phosphate + L-glutamine => H+ + L-glutamate + D-erythro-1-(imidazol-4-yl)-glycerol 3-phosphate + 5-amino-1-(5-phospho-D-ribosyl)imidazole-4-carboxamide (EC 4.3.2.10; GLUTAMIDOTRANS-RXN)
   enzyme: Imidazole glycerol phosphate synthase subunit HisH, encoded by hisH (PPHIGDPK_01501)
   enzyme: Imidazole glycerol phosphate synthase subunit HisF, encoded by hisF (PPHIGDPK_01503)
6. D-erythro-1-(imidazol-4-yl)-glycerol 3-phosphate => 3-(imidazol-4-yl)-2-oxopropyl phosphate + H2O (EC 4.2.1.19; IMIDPHOSDEHYD-RXN)
   enzyme: Imidazoleglycerol-phosphate dehydratase, encoded by hisB (PPHIGDPK_01499)
7. 3-(imidazol-4-yl)-2-oxopropyl phosphate + L-glutamate <=> L-histidinol phosphate + 2-oxoglutarate (EC 2.6.1.9; HISTAMINOTRANS-RXN)
   enzyme: Histidinol-phosphate aminotransferase, encoded by hisC (PPHIGDPK_01494)
8. L-histidinol phosphate + H2O => histidinol + phosphate (EC 3.1.3.15; HISTIDPHOS-RXN)
   enzyme: Histidinol-phosphatase, encoded by hisK (PPHIGDPK_01505)
9. histidinol + NAD+ <=> H+ + histidinal + NADH (EC 1.1.1.23; HISTOLDEHYD-RXN)
   part of the overall reaction histidinol + 2 NAD+ + H2O => L-histidine + 2 NADH + 3 H+
   enzyme: Histidinol dehydrogenase, encoded by hisD (PPHIGDPK_01497)
10. histidinal + NAD+ + H2O => 2 H+ + L-histidine + NADH (EC 1.1.1.23; HISTALDEHYD-RXN)
   part of the overall reaction histidinol + 2 NAD+ + H2O => L-histidine + 2 NADH + 3 H+
   enzyme: Histidinol dehydrogenase, encoded by hisD (PPHIGDPK_01497)

Genes (10): hisG, hisZ, hisI, hisA, hisH, hisF, hisB, hisC, hisK, hisD

Identifier: HISTSYN-PWY
Pathway class: L-histidine Biosynthesis
Linked pathways: 5-amino-1-(5-phospho-D-ribosyl)imidazole-4-carboxamide -> Inosine-5'-phosphate Biosynthesis; 5-phospho-α-D-ribose 1-diphosphate -> PRPP biosynthesis
Evidence: computational
